Chlorella Ohadii GEM (fayazsoleymani/c_ohadii_GEM): protein ubiquitination
Organism: Chlorella ohadii
9 reactions and 30 genes.

1. HECT-type E3 ubiquitin transferase, EC 2.3.2.26
   HECT-Ubiquitin-carrier-protein-E3-L-cys + S-ubiquitinyl-UCP-E2-L-cysteine => S-ubiquitinyl-HECT-E3-UCP-L-cysteine + Ubiquitin-carrier-protein-E2-L-cysteine  (cytoplasm)
   Genes: KAI7836847.1 or KAI7839096.1 or KAI7840922.1 or KAI7840923.1 or KAI7841324.1 or KAI7843572.1 or KAI7844975.1 or KAI7846263.1

2. HECT-type E3 ubiquitin transferase, EC 2.3.2.26
   Protein-L-lysine + S-ubiquitinyl-HECT-E3-UCP-L-cysteine => HECT-Ubiquitin-carrier-protein-E3-L-cys + PROTEIN-N-UBIQUITYL-LYSINE + H+  (cytoplasm)
   Genes: KAI7836847.1 or KAI7839096.1 or KAI7840922.1 or KAI7840923.1 or KAI7841324.1 or KAI7843572.1 or KAI7844975.1 or KAI7846263.1

3. S-ubiquitinyl-[E1 ubiquitin-activating enyzyme]-L-cysteine:[E2 ubiquitin-conjugating enzyme] ubiquitinyl transferase;ubiquitin-conjugating enzyme E2, EC 2.3.2.23
   S-ubiquitinyl-UAP-E1-L-cysteine + Ubiquitin-carrier-protein-E2-L-cysteine => S-ubiquitinyl-UCP-E2-L-cysteine + Ubiquitin-activating-protein-E1-L-cys  (cytoplasm)
   Genes: KAI7843636.1 or KAI7846350.1 or KAI7844741.1 or KAI7837081.1 or KAI7840219.1 or KAI7843635.1 or KAI7835969.1 or KAI7838743.1 or KAI7840053.1 or KAI7844103.1 or KAI7844943.1

4. RING-type E3 ubiquitin transferase, EC 2.3.2.27
   Protein-L-lysine + S-ubiquitinyl-UCP-E2-L-cysteine => PROTEIN-N-UBIQUITYL-LYSINE + Ubiquitin-carrier-protein-E2-L-cysteine + H+  (cytoplasm)
   Genes: KAI7840126.1 or KAI7840750.1 or KAI7840986.1 or KAI7846293.1

5. ubiquitin-activating enzyme;ubiquitin:[E1 ubiquitin-activating enzyme] ligase;NEDD8-activating enzyme E1 catalytic subunit, EC 6.2.1.45
   Ubiquitin-C-Terminal-Glycine + Ubiquitin-activating-protein-E1-L-cys + ATP => AMP + diphosphate + S-ubiquitinyl-UAP-E1-L-cysteine  (cytoplasm)
   Genes: KAI7836785.1 or KAI7835774.1 or KAI7841014.1

6. ubiquitin-conjugating enzyme E2 (E3-independent), EC 2.3.2.24
   E3-independent-Ubiquitin-E2-L-cysteine + S-ubiquitinyl-UAP-E1-L-cysteine => S-ubiquitinyl-E3-independent-E2-Cys + Ubiquitin-activating-protein-E1-L-cys  (cytoplasm)
   Genes: KAI7837746.1 and KAI7840378.1 and KAI7841707.1

7. ubiquitin-conjugating enzyme E2 (E3-independent), EC 2.3.2.24
   Protein-L-lysine + S-ubiquitinyl-E3-independent-E2-Cys => E3-independent-Ubiquitin-E2-L-cysteine + PROTEIN-N-UBIQUITYL-LYSINE + H+  (cytoplasm)
   Genes: KAI7837746.1 and KAI7840378.1 and KAI7841707.1

8. N-terminal E2 ubiquitin-conjugating enzyme
   N-terminal-specific-UCP-E2-L-cysteine + S-ubiquitinyl-UAP-E1-L-cysteine => S-ubi-N-term-specific-UCP-E2-L-cysteine + Ubiquitin-activating-protein-E1-L-cys  (cytoplasm)
   Genes: KAI7837659.1

9. N-terminal E2 ubiquitin-conjugating enzyme
   N-terminal-Amino-Acids + S-ubi-N-term-specific-UCP-E2-L-cysteine => N-terminal-specific-UCP-E2-L-cysteine + N-terminal-ubiquitinyl-proteins + H+  (cytoplasm)
   Genes: KAI7837659.1

Genes: KAI7836847.1, KAI7839096.1, KAI7840922.1, KAI7840923.1, KAI7841324.1, KAI7843572.1, KAI7844975.1, KAI7846263.1, KAI7837746.1, KAI7840378.1, KAI7841707.1, KAI7840126.1, KAI7840750.1, KAI7840986.1, KAI7846293.1, KAI7843636.1, KAI7846350.1, KAI7844741.1, KAI7837081.1, KAI7840219.1, KAI7843635.1, KAI7835969.1, KAI7838743.1, KAI7840053.1, KAI7844103.1, KAI7844943.1, KAI7836785.1, KAI7835774.1, KAI7841014.1, KAI7837659.1